MapMan bin: RNA biosynthesis > RNA polymerase II-dependent transcription > transcription co-activation > SAGA complex > HAT histone acetyltransferase module > component GCN5/ADA4
Species: Eragrostis curvula
Database: MapMan bin assignment (PLAZA 5.0)
Identifier: 15.3.4.3.1.1
Parent bin: RNA biosynthesis > RNA polymerase II-dependent transcription > transcription co-activation > SAGA complex > HAT histone acetyltransferase module

Genes assigned to this bin (1):
- EJB05_22730
